Pathway: Pentose phosphate pathway - Candidatus Hamiltonella defensa (Acyrthosiphon pisum)
KEGG pathway hde00030
Organism: Candidatus Hamiltonella defensa (Acyrthosiphon pisum) (Prokaryotes > Bacteria > Enterobacteria > Williamhamiltonella)
Projected from a reference pathway through KEGG orthologs, so not all of it need apply to this organism.
Class: Metabolism > Carbohydrate metabolism

[Pentose phosphate pathway (Pentose phosphate cycle) (module M00004, complete in this genome)]
Step 1: beta-D-Glucose 6-phosphate => D-Glucono-1,5-lactone 6-phosphate. beta-D-Glucose 6-phosphate + NADP+ <=> D-Glucono-1,5-lactone 6-phosphate + NADPH + H+ (R02736, EC 1.1.1.363, 1.1.1.49). Catalysed by glucose-6-phosphate 1-dehydrogenase: zwf (HDEF_0646). Alternatively: beta-D-Glucose 6-phosphate + NAD+ <=> D-Glucono-1,5-lactone 6-phosphate + NADH + H+ (R10907, EC 1.1.1.363). Catalysed by glucose-6-phosphate 1-dehydrogenase: zwf.
Step 2: D-Glucono-1,5-lactone 6-phosphate => 6-Phospho-D-gluconate. D-Glucono-1,5-lactone 6-phosphate + H2O <=> 6-Phospho-D-gluconate (R02035, EC 3.1.1.31). Catalysed by 6-phosphogluconolactonase: pgl (HDEF_1256).
Step 3: 6-Phospho-D-gluconate => D-Ribulose 5-phosphate. 6-Phospho-D-gluconate + NADP+ <=> D-Ribulose 5-phosphate + CO2 + NADPH + H+ (R01528, EC 1.1.1.44). Catalysed by 6-phosphogluconate dehydrogenase: gnd (HDEF_0040). Alternatively: 6-Phospho-D-gluconate + NAD+ <=> D-Ribulose 5-phosphate + CO2 + NADH + H+ (R10221, EC 1.1.1.343). Catalysed by 6-phosphogluconate dehydrogenase: gnd.
Step 4: D-Ribulose 5-phosphate <=> D-Xylulose 5-phosphate (R01529, EC 5.1.3.1). Catalysed by ribulose-phosphate 3-epimerase: rpe (HDEF_1637).
Step 5: From the product of step 3: D-Ribulose 5-phosphate <=> D-Ribose 5-phosphate. D-Ribose 5-phosphate <=> D-Ribulose 5-phosphate (R01056, EC 5.3.1.6). Catalysed by ribose 5-phosphate isomerase A: rpiA (HDEF_2073).
Step 6: D-Ribose 5-phosphate + D-Xylulose 5-phosphate <=> Sedoheptulose 7-phosphate + D-Glyceraldehyde 3-phosphate. Sedoheptulose 7-phosphate + D-Glyceraldehyde 3-phosphate <=> D-Ribose 5-phosphate + D-Xylulose 5-phosphate (R01641, EC 2.2.1.1). Catalysed by transketolase: tktB (HDEF_1525).
Step 7: Sedoheptulose 7-phosphate + D-Glyceraldehyde 3-phosphate <=> D-Erythrose 4-phosphate + D-Fructose 6-phosphate (R08575, EC 2.2.1.2). Catalysed by transaldolase: talB (HDEF_0722).
Step 8: D-Erythrose 4-phosphate + D-Xylulose 5-phosphate <=> D-Fructose 6-phosphate + D-Glyceraldehyde 3-phosphate. D-Fructose 6-phosphate + D-Glyceraldehyde 3-phosphate <=> D-Erythrose 4-phosphate + D-Xylulose 5-phosphate (R01067, EC 2.2.1.1). Catalysed by transketolase: tktB.
Step 9: D-Fructose 6-phosphate <=> alpha-D-Glucose 6-phosphate. alpha-D-Glucose 6-phosphate <=> D-Fructose 6-phosphate (R13199, EC 5.3.1.9). Catalysed by glucose-6-phosphate isomerase: pgi (HDEF_0049).
Step 10: alpha-D-Glucose 6-phosphate <=> beta-D-Glucose 6-phosphate (R02739, EC 5.3.1.9). Catalysed by glucose-6-phosphate isomerase: pgi.

[Formaldehyde assimilation, ribulose monophosphate pathway (module M00345, partly present)]
Step 1: D-Ribulose 5-phosphate + Formaldehyde <=> D-arabino-Hex-3-ulose 6-phosphate. Reaction R05338. No gene is listed for this step.
Step 2: D-arabino-Hex-3-ulose 6-phosphate <=> D-Fructose 6-phosphate. Reaction R05339. No gene is listed for this step.
Step 3: D-Fructose 6-phosphate => D-Fructose 1,6-bisphosphate. ATP + D-Fructose 6-phosphate <=> ADP + D-Fructose 1,6-bisphosphate (R00756, EC 2.7.1.11). Catalysed by 6-phosphofructokinase 1: pfkA (HDEF_1894).
Step 4: D-Fructose 1,6-bisphosphate <=> D-Glyceraldehyde 3-phosphate. D-Fructose 1,6-bisphosphate <=> Glycerone phosphate + D-Glyceraldehyde 3-phosphate (R01068, EC 4.1.2.13). Catalysed by fructose-bisphosphate aldolase, class II: fbaA (HDEF_1539).

[Further reactions]
D-Ribose 5-phosphate <=> 5-Phospho-alpha-D-ribose 1-diphosphate. ATP + D-Ribose 5-phosphate <=> AMP + 5-Phospho-alpha-D-ribose 1-diphosphate (R01049, EC 2.7.6.1). Catalysed by ribose-phosphate pyrophosphokinase: prsA (HDEF_2083).
alpha-D-Glucose 6-phosphate <=> beta-D-Fructose 6-phosphate (R02740, EC 5.3.1.9). Catalysed by glucose-6-phosphate isomerase: pgi.

[Modules complete in this genome]
Pentose phosphate pathway (Pentose phosphate cycle) (M00004)
PRPP biosynthesis, ribose-5P => PRPP (M00005)
Pentose phosphate pathway, oxidative phase, glucose-6P => ribulose-5P (M00006)
Pentose phosphate pathway, non-oxidative phase, fructose-6P => ribose-5P (M00007)
